# Colletotrichum graminicola isolate M1.001

Carbohydrate-active enzymes of this genome, by CAZy family (locus or protein name [GenBank protein]).
Taxonomy ID: 31870
Lineage: cellular organisms; Eukaryota; Opisthokonta; Fungi; Dikarya; Ascomycota; saccharomyceta; Pezizomycotina; leotiomyceta; sordariomyceta; Sordariomycetes; Hypocreomycetidae; Glomerellales; Glomerellaceae; Colletotrichum; species complex; Colletotrichum graminicola
Glycoside Hydrolases (GH) in 296 proteins; GlycosylTransferases (GT) in 103 proteins; Polysaccharide Lyases (PL) in 18 proteins; Carbohydrate Esterases (CE) in 45 proteins; Auxiliary Activitys (AA) in 111 proteins; Carbohydrate-Binding Modules (CBM) in 77 proteins

GH1 (1): CGRA01v4_07140 [WDK15859.1]
GH2 (6): CGRA01v4_08197 [WDK16915.1]; CGRA01v4_04201 [WDK12920.1]; CGRA01v4_02073 [WDK10794.1]; CGRA01v4_11118 [WDK19833.1]; CGRA01v4_10586 [WDK19299.1]; CGRA01v4_00528 (fragment) [WDK09250.1]
GH3 (19): CGRA01v4_00352 [WDK09074.1]; CGRA01v4_00005 [WDK08727.1]; CGRA01v4_00350 [WDK09072.1]; CGRA01v4_05893 [WDK14612.1]; CGRA01v4_01580 (fragment) [WDK10301.1]; CGRA01v4_07923 [WDK16640.1]; CGRA01v4_02291 [WDK11012.1]; CGRA01v4_07414 (fragment) [WDK16133.1]; CGRA01v4_12296 [WDK21007.1]; CGRA01v4_02654 (fragment) [WDK11375.1]; CGRA01v4_05901 [WDK14620.1]; CGRA01v4_12062 [WDK20774.1]; CGRA01v4_08422 [WDK17139.1]; CGRA01v4_07727 [WDK16444.1]; CGRA01v4_03782 [WDK12502.1]; CGRA01v4_02655 (fragment) [WDK11376.1]; CGRA01v4_10986 [WDK19699.1]; CGRA01v4_01566 [WDK10287.1]; CGRA01v4_09626 [WDK18341.1]
GH5 (14): CGRA01v4_02298 (fragment) [WDK11019.1]; CGRA01v4_01929 [WDK10650.1]; CGRA01v4_09872 [WDK18587.1]; CGRA01v4_01449 (fragment) [WDK10170.1]; CGRA01v4_00369 [WDK09091.1]; CGRA01v4_06726 [WDK15445.1]; CGRA01v4_09446 (fragment) [WDK18161.1]; CGRA01v4_13130 (fragment) [WDK21840.1]; CGRA01v4_05062 [WDK13781.1]; CGRA01v4_05841 [WDK14560.1]; CGRA01v4_12501 [WDK21212.1]; CGRA01v4_06999 [WDK15718.1]; CGRA01v4_07992 [WDK16709.1]; CGRA01v4_04601 [WDK13320.1]
GH6 (2): CGRA01v4_02136 [WDK10857.1]; CGRA01v4_14374 (fragment) [WDK23083.1]
GH7 (5): CGRA01v4_06029 [WDK14748.1]; CGRA01v4_00425 [WDK09147.1]; CGRA01v4_10718 [WDK19431.1]; CGRA01v4_13350 [WDK22060.1]; CGRA01v4_04322 [WDK13041.1]
GH7+CBM1 (1): CGRA01v4_05975 [WDK14694.1]
GH10 (8): CGRA01v4_09717 [WDK18432.1]; CGRA01v4_01384 [WDK10105.1]; CGRA01v4_12327 [WDK21038.1]; CGRA01v4_11296 (fragment) [WDK20009.1]; CGRA01v4_00496 [WDK09218.1]; CGRA01v4_07877 [WDK16594.1]; CGRA01v4_07819 [WDK16536.1]; CGRA01v4_00526 [WDK09248.1]
GH10+CBM1 (2): CGRA01v4_06279 [WDK14998.1]; CGRA01v4_10709 [WDK19422.1]
GH11 (5): CGRA01v4_00412 [WDK09134.1]; CGRA01v4_01660 [WDK10381.1]; CGRA01v4_09917 [WDK18632.1]; CGRA01v4_04299 [WDK13018.1]; CGRA01v4_04578 [WDK13297.1]
GH11+CBM1 (1): CGRA01v4_04436 [WDK13155.1]
GH12 (6): CGRA01v4_04496 (fragment) [WDK13215.1]; CGRA01v4_08837 [WDK17554.1]; CGRA01v4_09911 [WDK18626.1]; CGRA01v4_01719 [WDK10440.1]; CGRA01v4_13199 [WDK21909.1]; CGRA01v4_12976 [WDK21686.1]
GH13 (8): CGRA01v4_00226 [WDK08948.1]; CGRA01v4_06643 [WDK15362.1]; CGRA01v4_05727 [WDK14446.1]; CGRA01v4_07356 [WDK16075.1]; CGRA01v4_05575 [WDK14294.1]; CGRA01v4_01723 [WDK10444.1]; CGRA01v4_06591 [WDK15310.1]; CGRA01v4_11008 [WDK19721.1]
GH13+GH133 (1): CGRA01v4_10700 [WDK19413.1]
GH13+GT5 (2): CGRA01v4_00224 [WDK08946.1]; CGRA01v4_08353 [WDK17070.1]
GH15 (1): CGRA01v4_05581 [WDK14300.1]
GH15+CBM20 (2): CGRA01v4_01038 [WDK09760.1]; CGRA01v4_08794 [WDK17511.1]
GH16 (20): CGRA01v4_05919 [WDK14638.1]; CGRA01v4_05690 [WDK14409.1]; CGRA01v4_08351 [WDK17068.1]; CGRA01v4_09653 [WDK18368.1]; CGRA01v4_13567 [WDK22277.1]; CGRA01v4_02953 [WDK11674.1]; CGRA01v4_08069 [WDK16786.1]; CGRA01v4_06466 [WDK15186.1]; CGRA01v4_07017 [WDK15736.1]; CGRA01v4_09632 [WDK18347.1]; CGRA01v4_05666 [WDK14385.1]; CGRA01v4_11528 [WDK20241.1]; CGRA01v4_10486 [WDK19199.1]; CGRA01v4_03997 [WDK12717.1]; CGRA01v4_13452 [WDK22162.1]; CGRA01v4_14955 [WDK23663.1]; CGRA01v4_03327 [WDK12048.1]; CGRA01v4_04538 [WDK13257.1]; CGRA01v4_12076 [WDK20788.1]; CGRA01v4_14085 [WDK22795.1]
GH17 (7): CGRA01v4_05122 [WDK13841.1]; CGRA01v4_10059 [WDK18773.1]; CGRA01v4_03957 [WDK12677.1]; CGRA01v4_06247 [WDK14966.1]; CGRA01v4_14812 [WDK23520.1]; CGRA01v4_14928 [WDK23636.1]; CGRA01v4_12817 [WDK21527.1]
GH18 (12): CGRA01v4_05572 (fragment) [WDK14291.1]; CGRA01v4_12871 (fragment) [WDK21581.1]; CGRA01v4_13170 [WDK21880.1]; CGRA01v4_04449 [WDK13168.1]; CGRA01v4_14017 [WDK22727.1]; CGRA01v4_14174 (fragment) [WDK22883.1]; CGRA01v4_00428 [WDK09150.1]; CGRA01v4_02843 (fragment) [WDK11564.1]; CGRA01v4_09959 [WDK18674.1]; CGRA01v4_09145 (fragment) [WDK17860.1]; CGRA01v4_03995 [WDK12715.1]; CGRA01v4_06413 [WDK15132.1]
GH18+CBM18 (1): CGRA01v4_04686 [WDK13405.1]
GH18+CBM18+CBM18 (1): CGRA01v4_12905 [WDK21615.1]
GH20 (3): CGRA01v4_01907 [WDK10628.1]; CGRA01v4_05694 [WDK14413.1]; CGRA01v4_14369 [WDK23078.1]
GH27 (4): CGRA01v4_03969 (fragment) [WDK12689.1]; CGRA01v4_14972 [WDK23680.1]; CGRA01v4_12284 [WDK20995.1]; CGRA01v4_03968 (fragment) [WDK12688.1]
GH27+CBMnc (1): CGRA01v4_13043 [WDK21753.1]
GH28 (8): CGRA01v4_14360 [WDK23069.1]; CGRA01v4_08147 [WDK16865.1]; CGRA01v4_07751 (fragment) [WDK16468.1]; CGRA01v4_11098 [WDK19811.1]; CGRA01v4_09223 (fragment) [WDK17938.1]; CGRA01v4_04681 [WDK13400.1]; CGRA01v4_06248 [WDK14967.1]; CGRA01v4_02285 [WDK11006.1]
GH29 (2): CGRA01v4_14979 [WDK23687.1]; CGRA01v4_05984 [WDK14703.1]
GH30 (2): CGRA01v4_05833 [WDK14552.1]; CGRA01v4_14019 [WDK22729.1]
GH31 (6): CGRA01v4_00351 [WDK09073.1]; CGRA01v4_12043 [WDK20755.1]; CGRA01v4_09735 [WDK18449.1]; CGRA01v4_09934 [WDK18649.1]; CGRA01v4_03953 [WDK12673.1]; CGRA01v4_12867 [WDK21577.1]
GH32 (3): CGRA01v4_04725 [WDK13444.1]; CGRA01v4_13358 [WDK22068.1]; CGRA01v4_06130 [WDK14849.1]
GH35 (5): CGRA01v4_07614 (fragment) [WDK16331.1]; CGRA01v4_08927 [WDK17644.1]; CGRA01v4_08973 [WDK17690.1]; CGRA01v4_05926 [WDK14645.1]; CGRA01v4_01528 [WDK10249.1]
GH36 (2): CGRA01v4_02529 [WDK11250.1]; CGRA01v4_07687 [WDK16404.1]
GH37 (2): CGRA01v4_04921 [WDK13640.1]; CGRA01v4_11484 (fragment) [WDK20197.1]
GH38 (2): CGRA01v4_05481 [WDK14200.1]; CGRA01v4_14501 [WDK23209.1]
GH43 (8): CGRA01v4_08099 [WDK16816.1]; CGRA01v4_14675 [WDK23383.1]; CGRA01v4_13181 (fragment) [WDK21891.1]; CGRA01v4_14286 [WDK22995.1]; CGRA01v4_04644 [WDK13363.1]; CGRA01v4_11286 [WDK19999.1]; CGRA01v4_12180 [WDK20891.1]; CGRA01v4_03409 [WDK12130.1]
GH43+CBM35 (3): CGRA01v4_07707 [WDK16424.1]; CGRA01v4_12044 [WDK20756.1]; CGRA01v4_12941 [WDK21651.1]
GH43+CBM6 (1): CGRA01v4_02265 [WDK10986.1]
GH43+CBM91 (4): CGRA01v4_05931 [WDK14650.1]; CGRA01v4_00527 [WDK09249.1]; CGRA01v4_06601 [WDK15320.1]; CGRA01v4_06042 [WDK14761.1]
GH43+GH43 (1): CGRA01v4_04293 [WDK13012.1]
GH45 (2): CGRA01v4_02509 [WDK11230.1]; CGRA01v4_02775 [WDK11496.1]
GH47 (11): CGRA01v4_02879 [WDK11600.1]; CGRA01v4_11687 [WDK20400.1]; CGRA01v4_04603 [WDK13322.1]; CGRA01v4_09374 [WDK18089.1]; CGRA01v4_02541 [WDK11262.1]; CGRA01v4_12491 [WDK21202.1]; CGRA01v4_04265 [WDK12984.1]; CGRA01v4_04984 [WDK13703.1]; CGRA01v4_13607 [WDK22317.1]; CGRA01v4_02555 [WDK11276.1]; CGRA01v4_01310 [WDK10031.1]
GH51 (2): CGRA01v4_04264 [WDK12983.1]; CGRA01v4_10591 [WDK19304.1]
GH53 (2): CGRA01v4_06086 [WDK14805.1]; CGRA01v4_10358 [WDK19071.1]
GH54+CBM42 (1): CGRA01v4_13856 [WDK22566.1]
GH55 (4): CGRA01v4_07717 [WDK16434.1]; CGRA01v4_11404 [WDK20117.1]; CGRA01v4_01253 [WDK09974.1]; CGRA01v4_09582 [WDK18297.1]
GH62 (1): CGRA01v4_05832 [WDK14551.1]
GH62+CBM1 (1): CGRA01v4_14904 [WDK23612.1]
GH63 (1): CGRA01v4_03530 [WDK12251.1]
GH64 (1): CGRA01v4_07016 [WDK15735.1]
GH65 (1): CGRA01v4_09688 [WDK18403.1]
GH67 (1): CGRA01v4_04929 [WDK13648.1]
GH71 (3): CGRA01v4_10989 [WDK19702.1]; CGRA01v4_01493 [WDK10214.1]; CGRA01v4_01787 [WDK10508.1]
GH71+CBM24+CBM24 (1): CGRA01v4_12029 (fragment) [WDK20742.1]
GH71+CBM24+CBM24+CBM24 (1): CGRA01v4_14277 [WDK22986.1]
GH72 (4): CGRA01v4_01198 [WDK09919.1]; CGRA01v4_01837 [WDK10558.1]; CGRA01v4_09578 [WDK18293.1]; CGRA01v4_11466 [WDK20179.1]
GH72+CBM43 (2): CGRA01v4_00238 [WDK08960.1]; CGRA01v4_14193 [WDK22902.1]
GH74+CBM1 (1): CGRA01v4_11123 [WDK19836.1]
GH75 (1): CGRA01v4_06273 [WDK14992.1]
GH76 (8): CGRA01v4_08673 [WDK17390.1]; CGRA01v4_13764 [WDK22474.1]; CGRA01v4_03603 [WDK12324.1]; CGRA01v4_12768 [WDK21478.1]; CGRA01v4_09453 [WDK18168.1]; CGRA01v4_11270 [WDK19983.1]; CGRA01v4_12522 [WDK21233.1]; CGRA01v4_14406 [WDK23115.1]
GH78 (4): CGRA01v4_03170 [WDK11891.1]; CGRA01v4_06363 (fragment) [WDK15082.1]; CGRA01v4_04483 [WDK13202.1]; CGRA01v4_08279 (fragment) [WDK16996.1]
GH79 (4): CGRA01v4_02326 [WDK11047.1]; CGRA01v4_06433 (fragment) [WDK15152.1]; CGRA01v4_09740 [WDK18455.1]; CGRA01v4_14926 [WDK23634.1]
GH81 (2): CGRA01v4_00286 [WDK09008.1]; CGRA01v4_07969 [WDK16686.1]
GH88 (1): CGRA01v4_13040 [WDK21750.1]
GH92 (4): CGRA01v4_08749 [WDK17466.1]; CGRA01v4_13557 [WDK22268.1]; CGRA01v4_13520 (fragment) [WDK22230.1]; CGRA01v4_01555 [WDK10275.1]
GH93 (3): CGRA01v4_14417 [WDK23126.1]; CGRA01v4_12922 [WDK21632.1]; CGRA01v4_01529 [WDK10250.1]
GH105 (4): CGRA01v4_09622 [WDK18337.1]; CGRA01v4_12962 [WDK21672.1]; CGRA01v4_01317 [WDK10038.1]; CGRA01v4_04165 [WDK12884.1]
GH106 (1): CGRA01v4_07949 [WDK16666.1]
GH114 (1): CGRA01v4_04941 [WDK13660.1]
GH115 (2): CGRA01v4_14499 [WDK23207.1]; CGRA01v4_02052 [WDK10773.1]
GH125 (3): CGRA01v4_13521 [WDK22231.1]; CGRA01v4_02214 [WDK10935.1]; CGRA01v4_12637 (fragment) [WDK21347.1]
GH127 (1): CGRA01v4_11375 [WDK20088.1]
GH128 (3): CGRA01v4_12274 [WDK20985.1]; CGRA01v4_00677 [WDK09399.1]; CGRA01v4_00494 [WDK09216.1]
GH131 (2): CGRA01v4_10868 [WDK19581.1]; CGRA01v4_06714 [WDK15433.1]
GH132 (2): CGRA01v4_02872 [WDK11593.1]; CGRA01v4_04944 [WDK13663.1]
GH139 (1): CGRA01v4_07935 [WDK16652.1]
GH146 (1): CGRA01v4_14957 (fragment) [WDK23665.1]
GH152 (1): CGRA01v4_09484 [WDK18199.1]
GH154 (3): CGRA01v4_13038 (fragment) [WDK21748.1]; CGRA01v4_03542 [WDK12263.1]; CGRA01v4_13037 (fragment) [WDK21747.1]
GH172 (1): CGRA01v4_01624 [WDK10345.1]
GHnc (10): CGRA01v4_09461 [WDK18176.1]; CGRA01v4_08155 (fragment) [WDK16872.1]; CGRA01v4_11205 [WDK19918.1]; CGRA01v4_02679 [WDK11400.1]; CGRA01v4_00714 (fragment) [WDK09436.1]; CGRA01v4_13975 [WDK22685.1]; CGRA01v4_00715 (fragment) [WDK09437.1]; CGRA01v4_12288 [WDK20999.1]; CGRA01v4_01495 [WDK10216.1]; CGRA01v4_10628 [WDK19341.1]
GT1 (14): CGRA01v4_00024 [WDK08746.1]; CGRA01v4_06135 [WDK14854.1]; CGRA01v4_11806 [WDK20519.1]; CGRA01v4_12022 [WDK20735.1]; CGRA01v4_09327 [WDK18042.1]; CGRA01v4_04309 [WDK13029.1]; CGRA01v4_10448 [WDK19161.1]; CGRA01v4_01632 (fragment) [WDK10353.1]; CGRA01v4_06905 [WDK15624.1]; CGRA01v4_06892 [WDK15611.1]; CGRA01v4_12467 (fragment) [WDK21178.1]; CGRA01v4_02636 [WDK11357.1]; CGRA01v4_04438 [WDK13157.1]; CGRA01v4_11975 [WDK20688.1]
GT2 (15): CGRA01v4_02359 [WDK11080.1]; CGRA01v4_12975 [WDK21685.1]; CGRA01v4_04492 [WDK13211.1]; CGRA01v4_02923 [WDK11644.1]; CGRA01v4_08782 [WDK17499.1]; CGRA01v4_03054 [WDK11776.1]; CGRA01v4_11387 [WDK20100.1]; CGRA01v4_11869 [WDK20582.1]; CGRA01v4_06516 [WDK15235.1]; CGRA01v4_10560 [WDK19273.1]; CGRA01v4_06188 [WDK14907.1]; CGRA01v4_05119 [WDK13838.1]; CGRA01v4_06567 [WDK15286.1]; CGRA01v4_08784 [WDK17501.1]; CGRA01v4_12659 [WDK21370.1]
GT3 (1): CGRA01v4_03663 [WDK12384.1]
GT4 (5): CGRA01v4_01438 [WDK10159.1]; CGRA01v4_01793 [WDK10514.1]; CGRA01v4_12349 [WDK21060.1]; CGRA01v4_00968 [WDK09690.1]; CGRA01v4_13286 [WDK21996.1]
GT5 (1): CGRA01v4_14132 (fragment) [WDK22841.1]
GT8 (5): CGRA01v4_14124 [WDK22833.1]; CGRA01v4_11176 [WDK19890.1]; CGRA01v4_08105 [WDK16822.1]; CGRA01v4_14599 [WDK23307.1]; CGRA01v4_03388 (fragment) [WDK12109.1]
GT15 (4): CGRA01v4_00047 [WDK08769.1]; CGRA01v4_08189 (fragment) [WDK16907.1]; CGRA01v4_03493 [WDK12214.1]; CGRA01v4_06176 [WDK14895.1]
GT17 (2): CGRA01v4_04924 [WDK13643.1]; CGRA01v4_03739 [WDK12460.1]
GT20 (3): CGRA01v4_04337 [WDK13056.1]; CGRA01v4_10788 [WDK19501.1]; CGRA01v4_04586 [WDK13305.1]
GT21 (1): CGRA01v4_03939 [WDK12659.1]
GT22 (4): CGRA01v4_08273 [WDK16990.1]; CGRA01v4_05721 [WDK14440.1]; CGRA01v4_06637 [WDK15356.1]; CGRA01v4_06874 [WDK15593.1]
GT24 (1): CGRA01v4_10015 [WDK18729.1]
GT31 (2): CGRA01v4_01620 [WDK10341.1]; CGRA01v4_08623 [WDK17340.1]
GT32 (3): CGRA01v4_01470 (fragment) [WDK10191.1]; CGRA01v4_09532 [WDK18247.1]; CGRA01v4_10684 [WDK19397.1]
GT33 (1): CGRA01v4_08503 [WDK17220.1]
GT34 (2): CGRA01v4_05668 [WDK14387.1]; CGRA01v4_00989 (fragment) [WDK09711.1]
GT35 (1): CGRA01v4_02970 [WDK11691.1]
GT39 (3): CGRA01v4_05129 [WDK13848.1]; CGRA01v4_14691 [WDK23399.1]; CGRA01v4_00569 [WDK09291.1]
GT41 (1): CGRA01v4_14654 [WDK23362.1]
GT48 (1): CGRA01v4_10056 (fragment) [WDK18770.1]
GT50 (1): CGRA01v4_13024 [WDK21734.1]
GT57 (2): CGRA01v4_07586 [WDK16303.1]; CGRA01v4_05758 [WDK14477.1]
GT58 (1): CGRA01v4_08178 [WDK16896.1]
GT59 (1): CGRA01v4_08164 [WDK16881.1]
GT62 (3): CGRA01v4_08827 [WDK17544.1]; CGRA01v4_05441 [WDK14160.1]; CGRA01v4_11210 [WDK19923.1]
GT66 (1): CGRA01v4_10311 [WDK19024.1]
GT69 (4): CGRA01v4_00025 [WDK08747.1]; CGRA01v4_05130 [WDK13849.1]; CGRA01v4_12013 [WDK20726.1]; CGRA01v4_08628 [WDK17345.1]
GT71 (4): CGRA01v4_02293 [WDK11014.1]; CGRA01v4_10618 [WDK19331.1]; CGRA01v4_14975 [WDK23683.1]; CGRA01v4_13812 (fragment) [WDK22522.1]
GT76 (1): CGRA01v4_00016 [WDK08738.1]
GT90 (5): CGRA01v4_11654 [WDK20367.1]; CGRA01v4_02766 [WDK11487.1]; CGRA01v4_10857 [WDK19570.1]; CGRA01v4_14985 [WDK23693.1]; CGRA01v4_07540 [WDK16257.1]
GTnc (8): CGRA01v4_04321 (fragment) [WDK13039.1]; CGRA01v4_08334 [WDK17051.1]; CGRA01v4_01962 [WDK10683.1]; CGRA01v4_07347 [WDK16066.1]; CGRA01v4_09628 [WDK18343.1]; CGRA01v4_11828 [WDK20541.1]; CGRA01v4_08574 [WDK17291.1]; CGRA01v4_10466 [WDK19179.1]
PL1 (7): CGRA01v4_10763 [WDK19476.1]; CGRA01v4_01808 [WDK10529.1]; CGRA01v4_14229 [WDK22938.1]; CGRA01v4_10803 [WDK19516.1]; CGRA01v4_10977 [WDK19690.1]; CGRA01v4_10685 [WDK19398.1]; CGRA01v4_01948 [WDK10669.1]
PL3 (4): CGRA01v4_02238 [WDK10959.1]; CGRA01v4_04292 [WDK13011.1]; CGRA01v4_06574 (fragment) [WDK15293.1]; CGRA01v4_13460 [WDK22170.1]
PL4 (3): CGRA01v4_13738 [WDK22448.1]; CGRA01v4_13861 [WDK22571.1]; CGRA01v4_12767 [WDK21477.1]
PL9 (1): CGRA01v4_14067 (fragment) [WDK22777.1]
PL26 (1): CGRA01v4_00452 [WDK09174.1]
PL27 (1): CGRA01v4_02030 [WDK10751.1]
PL42 (1): CGRA01v4_14344 [WDK23053.1]
CE1 (4): CGRA01v4_00022 [WDK08744.1]; CGRA01v4_12326 [WDK21037.1]; CGRA01v4_13704 [WDK22414.1]; CGRA01v4_07820 [WDK16537.1]
CE1+CBM1 (2): CGRA01v4_04395 [WDK13114.1]; CGRA01v4_02313 [WDK11034.1]
CE4 (6): CGRA01v4_12436 (fragment) [WDK21147.1]; CGRA01v4_09984 [WDK18699.1]; CGRA01v4_04422 [WDK13141.1]; CGRA01v4_06410 [WDK15129.1]; CGRA01v4_10275 [WDK18988.1]; CGRA01v4_10417 [WDK19130.1]
CE4+CBM18+CBM18 (1): CGRA01v4_09288 [WDK18003.1]
CE5 (10): CGRA01v4_00143 [WDK08865.1]; CGRA01v4_07952 [WDK16669.1]; CGRA01v4_01709 [WDK10430.1]; CGRA01v4_08756 [WDK17473.1]; CGRA01v4_12674 [WDK21384.1]; CGRA01v4_13386 [WDK22096.1]; CGRA01v4_07945 [WDK16662.1]; CGRA01v4_02175 [WDK10896.1]; CGRA01v4_05992 [WDK14711.1]; CGRA01v4_05997 [WDK14716.1]
CE5+CBM24+CBM24 (2): CGRA01v4_09739 [WDK18454.1]; CGRA01v4_01530 [WDK10251.1]
CE8 (3): CGRA01v4_11298 [WDK20011.1]; CGRA01v4_09810 [WDK18525.1]; CGRA01v4_09221 [WDK17936.1]
CE9 (1): CGRA01v4_00349 (fragment) [WDK09071.1]
CE12 (4): CGRA01v4_04657 [WDK13376.1]; CGRA01v4_04443 [WDK13162.1]; CGRA01v4_05856 [WDK14575.1]; CGRA01v4_03937 [WDK12657.1]
CE15 (1): CGRA01v4_13113 (fragment) [WDK21823.1]
CE16 (2): CGRA01v4_02137 [WDK10858.1]; CGRA01v4_08676 [WDK17393.1]
CEnc (3): CGRA01v4_10424 [WDK19137.1]; CGRA01v4_04361 [WDK13080.1]; CGRA01v4_09391 (fragment) [WDK18106.1]
AA1 (17): CGRA01v4_00023 [WDK08745.1]; CGRA01v4_09700 [WDK18415.1]; CGRA01v4_14907 [WDK23615.1]; CGRA01v4_00890 [WDK09612.1]; CGRA01v4_08931 [WDK17648.1]; CGRA01v4_12371 [WDK21082.1]; CGRA01v4_11449 [WDK20162.1]; CGRA01v4_02007 [WDK10728.1]; CGRA01v4_01992 [WDK10713.1]; CGRA01v4_08130 (fragment) [WDK16847.1]; CGRA01v4_11097 [WDK19810.1]; CGRA01v4_11838 (fragment) [WDK20551.1]; CGRA01v4_11030 [WDK19743.1]; CGRA01v4_12210 [WDK20921.1]; CGRA01v4_11368 [WDK20081.1]; CGRA01v4_09698 [WDK18413.1]; CGRA01v4_05220 [WDK13939.1]
AA2 (7): CGRA01v4_09987 [WDK18701.1]; CGRA01v4_12462 [WDK21173.1]; CGRA01v4_05113 (fragment) [WDK13832.1]; CGRA01v4_02272 [WDK10993.1]; CGRA01v4_08437 [WDK17154.1]; CGRA01v4_06514 (fragment) [WDK15233.1]; CGRA01v4_13813 [WDK22523.1]
AA3 (29): CGRA01v4_00198 [WDK08920.1]; CGRA01v4_00254 [WDK08976.1]; CGRA01v4_09517 [WDK18232.1]; CGRA01v4_12316 [WDK21027.1]; CGRA01v4_12724 [WDK21434.1]; CGRA01v4_06233 [WDK14952.1]; CGRA01v4_01464 [WDK10185.1]; CGRA01v4_07653 [WDK16370.1]; CGRA01v4_14778 (fragment) [WDK23486.1]; CGRA01v4_14324 [WDK23033.1]; CGRA01v4_01726 [WDK10447.1]; CGRA01v4_14083 [WDK22793.1]; CGRA01v4_14256 [WDK22965.1]; CGRA01v4_11091 [WDK19804.1]; CGRA01v4_04398 [WDK13117.1]; CGRA01v4_04526 [WDK13245.1]; CGRA01v4_07922 [WDK16639.1]; CGRA01v4_09734 [WDK18450.1]; CGRA01v4_13331 (fragment) [WDK22041.1]; CGRA01v4_08502 [WDK17219.1]; CGRA01v4_11292 [WDK20005.1]; CGRA01v4_00497 (fragment) [WDK09219.1]; CGRA01v4_08167 [WDK16884.1]; CGRA01v4_14052 [WDK22762.1]; CGRA01v4_11818 [WDK20531.1]; CGRA01v4_06447 [WDK15166.1]; CGRA01v4_04197 [WDK12916.1]; CGRA01v4_08136 [WDK16853.1]; CGRA01v4_14014 (fragment) [WDK22724.1]
AA4 (2): CGRA01v4_13046 [WDK21756.1]; CGRA01v4_07735 [WDK16452.1]
AA5 (4): CGRA01v4_05266 [WDK13985.1]; CGRA01v4_09988 [WDK18702.1]; CGRA01v4_13207 [WDK21917.1]; CGRA01v4_02948 [WDK11669.1]
AA6 (1): CGRA01v4_13073 [WDK21783.1]
AA7 (5): CGRA01v4_03892 [WDK12612.1]; CGRA01v4_14337 [WDK23046.1]; CGRA01v4_02107 [WDK10828.1]; CGRA01v4_06602 (fragment) [WDK15321.1]; CGRA01v4_02120 [WDK10841.1]
AA8 (1): CGRA01v4_07839 [WDK16556.1]
AA8+AA12 (1): CGRA01v4_13735 (fragment) [WDK22445.1]
AA8+AA3 (2): CGRA01v4_14325 [WDK23034.1]; CGRA01v4_14997 [WDK23705.1]
AA8+AA3+CBM1 (1): CGRA01v4_11285 [WDK19998.1]
AA9 (21): CGRA01v4_09897 [WDK18612.1]; CGRA01v4_06557 [WDK15276.1]; CGRA01v4_07674 [WDK16391.1]; CGRA01v4_02256 (fragment) [WDK10977.1]; CGRA01v4_11415 [WDK20128.1]; CGRA01v4_12511 [WDK21222.1]; CGRA01v4_01312 [WDK10033.1]; CGRA01v4_02159 [WDK10880.1]; CGRA01v4_04399 [WDK13118.1]; CGRA01v4_02255 (fragment) [WDK10976.1]; CGRA01v4_12129 [WDK20840.1]; CGRA01v4_01650 [WDK10371.1]; CGRA01v4_12405 [WDK21116.1]; CGRA01v4_11303 [WDK20016.1]; CGRA01v4_04471 [WDK13190.1]; CGRA01v4_10873 [WDK19586.1]; CGRA01v4_11099 [WDK19812.1]; CGRA01v4_06006 [WDK14725.1]; CGRA01v4_12127 [WDK20838.1]; CGRA01v4_13453 [WDK22163.1]; CGRA01v4_01914 [WDK10635.1]
AA9+CBM1 (6): CGRA01v4_10679 [WDK19392.1]; CGRA01v4_02025 [WDK10746.1]; CGRA01v4_13907 [WDK22617.1]; CGRA01v4_13962 [WDK22672.1]; CGRA01v4_10474 [WDK19186.1]; CGRA01v4_05810 [WDK14530.1]
AA9+CBM1+CBM1 (1): CGRA01v4_04136 [WDK12855.1]
AA9+CBM18 (1): CGRA01v4_12809 [WDK21519.1]
AA11 (3): CGRA01v4_03594 [WDK12315.1]; CGRA01v4_10459 [WDK19172.1]; CGRA01v4_00596 [WDK09318.1]
AA12 (2): CGRA01v4_02823 [WDK11544.1]; CGRA01v4_04358 [WDK13077.1]
AA13+CBM20 (1): CGRA01v4_01531 [WDK10252.1]
AA16 (2): CGRA01v4_10650 [WDK19363.1]; CGRA01v4_05813 [WDK14532.1]
CBM1 (1): CGRA01v4_06152 [WDK14871.1]
CBM1+CE16 (1): CGRA01v4_13293 [WDK22003.1]
CBM1+GH5 (1): CGRA01v4_02110 [WDK10831.1]
CBM1+GH6 (1): CGRA01v4_14206 [WDK22915.1]
CBM18+CBM18+GH18 (3): CGRA01v4_07249 [WDK15968.1]; CGRA01v4_13010 [WDK21720.1]; CGRA01v4_05960 [WDK14679.1]
CBM18+CBM24 (1): CGRA01v4_04505 [WDK13224.1]
CBM18+CE4 (1): CGRA01v4_10111 [WDK18825.1]
CBM18+CE4+CBM18+CBM18 (2): CGRA01v4_06186 [WDK14905.1]; CGRA01v4_06191 [WDK14910.1]
CBM18+CE4+CBM18+CBM18+CBM18 (2): CGRA01v4_08062 [WDK16779.1]; CGRA01v4_08432 [WDK17149.1]
CBM18+GH16 (1): CGRA01v4_06165 [WDK14884.1]
CBM18+GH18 (2): CGRA01v4_02842 (fragment) [WDK11563.1]; CGRA01v4_01328 [WDK10049.1]
CBM21 (1): CGRA01v4_07824 [WDK16541.1]
CBM35+GH26 (1): CGRA01v4_14371 [WDK23080.1]
CBM48 (2): CGRA01v4_03182 [WDK11903.1]; CGRA01v4_11862 [WDK20575.1]
CBM48+GH13 (1): CGRA01v4_00601 [WDK09323.1]
CBM50 (6): CGRA01v4_07790 [WDK16507.1]; CGRA01v4_07248 [WDK15967.1]; CGRA01v4_03074 [WDK11795.1]; CGRA01v4_13129 [WDK21839.1]; CGRA01v4_10689 [WDK19402.1]; CGRA01v4_06007 [WDK14726.1]
CBM50+CBM50 (5): CGRA01v4_14018 [WDK22728.1]; CGRA01v4_14173 [WDK22882.1]; CGRA01v4_05930 [WDK14649.1]; CGRA01v4_02770 [WDK11491.1]; CGRA01v4_02139 [WDK10860.1]
CBM50+CBM50+CBM50 (2): CGRA01v4_00059 [WDK08781.1]; CGRA01v4_01330 [WDK10051.1]
CBM50+CBM50+CBM50+CBM50 (1): CGRA01v4_05961 [WDK14680.1]
CBM63 (2): CGRA01v4_13195 [WDK21905.1]; CGRA01v4_05674 [WDK14393.1]